A KEGG organism pathway
Organism: Rhodobiaceae bacterium SMS8 (Prokaryotes > Bacteria > Alphaproteobacteria > unclassified Rhodobiaceae)
Genes are placed on KEGG's reference pathway by orthology. The organism may not use every step.
Only part of this genome's gene assignments is listed here.

[Reactions]
Propenoyl-CoA <=> 3-Hydroxypropionyl-CoA. 3-Hydroxypropionyl-CoA <=> Propenoyl-CoA + H2O (R03045, EC 4.2.1.17). Catalysed by enoyl-CoA hydratase: echA8 (RHODOSMS8_03244).
3-Oxopropanoate => Acetyl-CoA. 3-Oxopropanoate + CoA + NAD+ <=> Acetyl-CoA + CO2 + NADH + H+ (R00705, EC 1.2.1.18, 1.2.1.27). Catalysed by malonate-semialdehyde dehydrogenase (acetylating) / methylmalonate-semialdehyde dehydrogenase: bauC (RHODOSMS8_02848).
3-Oxopropanoate => Acetyl-CoA. 3-Oxopropanoate + CoA + NADP+ <=> Acetyl-CoA + CO2 + NADPH + H+ (R00706, EC 1.2.1.18). Catalysed by malonate-semialdehyde dehydrogenase (acetylating) / methylmalonate-semialdehyde dehydrogenase: bauC.
3-Oxopropanoate <=> beta-Alanine. L-Alanine + 3-Oxopropanoate <=> Pyruvate + beta-Alanine (R00907, EC 2.6.1.18). Catalysed by beta-alanine--pyruvate transaminase: bauA (RHODOSMS8_00143).
beta-Alanine => Pantothenate. ATP + (R)-Pantoate + beta-Alanine <=> AMP + Diphosphate + Pantothenate (R02473, EC 6.3.2.1). Catalysed by pantoate--beta-alanine ligase: panC (RHODOSMS8_01368).
L-Aspartate => beta-Alanine. L-Aspartate <=> beta-Alanine + CO2 (R00489, EC 4.1.1.11). Catalysed by aspartate 1-decarboxylase: panD (RHODOSMS8_01940).
3-Aminopropanal => beta-Alanine. 3-Aminopropanal + NAD+ + H2O <=> beta-Alanine + NADH + H+ (R00904, EC 1.2.1.3). Catalysed by aldehyde dehydrogenase (NAD+): ald (RHODOSMS8_02392).
4-Aminobutyraldehyde => 4-Aminobutanoate. 4-Aminobutyraldehyde + NAD+ + H2O <=> 4-Aminobutanoate + NADH + H+ (R02549, EC 1.2.1.3). Catalysed by aldehyde dehydrogenase (NAD+): ald.

Name of this pathway: beta-Alanine metabolism - Rhodobiaceae bacterium SMS8
KEGG pathway rbs00410
Class: Metabolism > Metabolism of other amino acids
